A KEGG organism pathway
Organism: Blastococcus brunescens (Prokaryotes > Bacteria > Actinomycetota > Blastococcus)
The steps and any description are KEGG's general ones. This genome's genes are matched to them by orthology.

## Reactions
  Hydrogen selenide => Selenophosphoric acid. ATP + Hydrogen selenide + H2O <=> AMP + Selenophosphoric acid + Orthophosphate (R03595, EC 2.7.9.3). Catalysed by selenide, water dikinase: selD (U6N30_08110).
  Selenate => Adenylyl selenate. ATP + Selenate <=> Diphosphate + Adenylyl selenate (R04929, EC 2.7.7.4). Catalysed by sulfate adenylyltransferase subunit 2: cysD (U6N30_00180), cysD (U6N30_26255); sulfate adenylyltransferase: cysC (U6N30_00130).
  Se-Methyl-L-selenocysteine => Methaneselenol. Se-Methyl-L-selenocysteine + H2O <=> Pyruvate + Ammonia + Methaneselenol (R09366, EC 4.4.1.1). Catalysed by cystathionine gamma-lyase: U6N30_08500, U6N30_21855.
  L-Selenomethionine => Methaneselenol. L-Selenomethionine + H2O <=> Methaneselenol + Ammonia + 2-Oxobutanoate (R04770, EC 4.4.1.1). Catalysed by cystathionine gamma-lyase: U6N30_08500, U6N30_21855.
  L-Selenomethionine => Selenomethionyl-tRNA(Met). ATP + L-Selenomethionine + tRNA(Met) <=> AMP + Diphosphate + Selenomethionyl-tRNA(Met) (R04773, EC 6.1.1.10). Catalysed by methionyl-tRNA synthetase: metG (U6N30_02610).
  Selenite => Hydrogen selenide. Hydrogen selenide + 3 NADP+ + 3 H2O <=> Selenite + 3 NADPH + 5 H+ (R03596, EC 1.8.1.9). Catalysed by thioredoxin reductase (NADPH): U6N30_15610, U6N30_17055, U6N30_26605, trxB (U6N30_29860), trxB (U6N30_32270).
  Methylselenic acid => Methaneselenol. 2 NADPH + 2 H+ + Methylselenic acid <=> 2 NADP+ + 2 H2O + Methaneselenol (R09372, EC 1.8.1.9). Catalysed by thioredoxin reductase (NADPH): U6N30_15610, U6N30_17055, U6N30_26605, trxB.

This pathway is Selenocompound metabolism - Blastococcus brunescens.
KEGG pathway bbrg00450
Class: Metabolism > Metabolism of other amino acids
